Organism: Ceratophyllum demersum
Source: MapMan bin assignment (PLAZA 5.0)

Complex (PIC) module (51):
CDE01G0169 CDE01G0349 CDE01G0476 CDE01G0663 CDE02G1739 CDE02G1871 CDE02G2012 CDE02G2035 CDE02G2570 CDE02G2989 CDE02G4388 CDE04G2342 CDE04G2802 CDE04G3150 CDE05G0178 CDE05G0208 CDE05G0298 CDE05G1287 CDE05G1846 CDE05G2302 CDE05G2686 CDE06G0032 CDE06G1285 CDE06G1359 CDE06G1778
CDE06G2058 CDE06G2290 CDE06G2334 CDE06G2702 CDE07G0225 CDE07G0331 CDE07G0767 CDE07G1436 CDE07G1870 CDE07G1968 CDE07G2051 CDE08G0498 CDE08G1324 CDE08G1378 CDE08G1492 CDE09G0101 CDE09G0770 CDE09G0882 CDE09G0956 CDE09G1009 CDE09G1267 CDE10G0483 CDE10G0570 CDE10G1278 CDE12G0538
CDE12G0563

MRNA loading (20):
CDE02G4710 CDE01G0417 CDE07G0427 CDE02G4089 CDE12G0937 CDE09G0107 CDE02G4636 CDE04G2522 CDE04G1252 CDE02G4166 CDE09G0346 CDE12G0664 CDE04G0084 CDE02G2084 CDE05G0663 CDE02G2889 CDE02G0626 CDE05G2103 CDE02G0456 CDE02G2014

EIF2A-eIF5B initiator tRNA carrier complex (3):
CDE02G3560, CDE04G0364, CDE04G2667

MapMan bin: Protein biosynthesis > translation initiation
Identifier: 17.4
Parent bin: Protein biosynthesis
Child terms with annotated genes: Protein biosynthesis > translation initiation > Pre-Initiation Complex (PIC) module (51); Protein biosynthesis > translation initiation > mRNA loading (20); Protein biosynthesis > translation initiation > eIF2A-eIF5B initiator tRNA carrier complex (3)
